LCN2
Organism: Macaca mulatta

Receptors in cell-cell communication lists:
- LRP2: listed by ConnectomeDB2025; inferred from the human pair; PMID 15670845
- MC4R: listed by ConnectomeDB2025; inferred from the human pair; PMID 28273060
- SLC22A17: listed by ConnectomeDB2025; inferred from the human pair; PMID 26635366